Amino sugar and nucleotide sugar metabolism - Desulfovibrio fairfieldensis
KEGG pathway dfi00520
Organism: Desulfovibrio fairfieldensis (Prokaryotes > Bacteria > Thermodesulfobacteriota > Desulfovibrio)
The steps and any description are KEGG's general ones. This genome's genes are matched to them by orthology.
Class: Metabolism > Glycan biosynthesis and metabolism

[UDP-MurNAc biosynthesis, Fru-6P => UDP-MurNAc (module M00995, complete in this genome)]
1) D-Fructose 6-phosphate => D-Glucosamine 6-phosphate. L-Glutamine + D-Fructose 6-phosphate <=> L-Glutamate + D-Glucosamine 6-phosphate (R00768, EC 2.6.1.16). Catalysed by glutamine---fructose-6-phosphate transaminase (isomerizing): AXF13_13520.
2) D-Glucosamine 6-phosphate <=> alpha-D-Glucosamine 1-phosphate. alpha-D-Glucosamine 1-phosphate <=> D-Glucosamine 6-phosphate (R02060, EC 5.4.2.10). Catalysed by phosphoglucosamine mutase: glmM (AXF13_09525).
3) alpha-D-Glucosamine 1-phosphate => N-Acetyl-alpha-D-glucosamine 1-phosphate. Acetyl-CoA + alpha-D-Glucosamine 1-phosphate <=> CoA + N-Acetyl-alpha-D-glucosamine 1-phosphate (R05332, EC 2.3.1.157). Catalysed by bifunctional UDP-N-acetylglucosamine pyrophosphorylase / glucosamine-1-phosphate N-acetyltransferase: glmU (AXF13_02395).
4) N-Acetyl-alpha-D-glucosamine 1-phosphate => UDP-N-acetyl-alpha-D-glucosamine. UTP + N-Acetyl-alpha-D-glucosamine 1-phosphate <=> Diphosphate + UDP-N-acetyl-alpha-D-glucosamine (R00416, EC 2.7.7.23). Catalysed by bifunctional UDP-N-acetylglucosamine pyrophosphorylase / glucosamine-1-phosphate N-acetyltransferase: glmU.
5) UDP-N-acetyl-alpha-D-glucosamine => UDP-N-acetyl-3-(1-carboxyvinyl)-D-glucosamine. Phosphoenolpyruvate + UDP-N-acetyl-alpha-D-glucosamine <=> UDP-N-acetyl-3-(1-carboxyvinyl)-D-glucosamine + Orthophosphate (R00660, EC 2.5.1.7). Catalysed by UDP-N-acetylglucosamine 1-carboxyvinyltransferase: AXF13_00800.
6) UDP-N-acetyl-3-(1-carboxyvinyl)-D-glucosamine => UDP-N-acetylmuramate. UDP-N-acetylmuramate + NAD+ <=> UDP-N-acetyl-3-(1-carboxyvinyl)-D-glucosamine + NADH + H+ (R03191, EC 1.3.1.98). Catalysed by UDP-N-acetylmuramate dehydrogenase: AXF13_07300. Alternatively: UDP-N-acetylmuramate + NADP+ <=> UDP-N-acetyl-3-(1-carboxyvinyl)-D-glucosamine + NADPH + H+ (R03192, EC 1.3.1.98). Catalysed by UDP-N-acetylmuramate dehydrogenase: AXF13_07300.

[UDP-Glc biosynthesis, Glc => UDP-Glc (module M00549, complete in this genome)]
1) alpha-D-Glucose => alpha-D-Glucose 6-phosphate. ATP + alpha-D-Glucose <=> ADP + alpha-D-Glucose 6-phosphate (R01786, EC 2.7.1.2). Catalysed by glucokinase: AXF13_04475.
2) alpha-D-Glucose 6-phosphate <=> D-Glucose 1-phosphate. D-Glucose 1-phosphate <=> alpha-D-Glucose 6-phosphate (R00959, EC 5.4.2.2). Catalysed by phosphoglucomutase: AXF13_06185.
3) D-Glucose 1-phosphate <=> UDP-glucose. UTP + D-Glucose 1-phosphate <=> Diphosphate + UDP-glucose (R00289, EC 2.7.7.9). Catalysed by UTP--glucose-1-phosphate uridylyltransferase: AXF13_09520.

[UDP-GlcA/GalA biosynthesis, UDP-Glc => UDP-GlcA => UDP-GalA (module M00999, complete in this genome)]
1) UDP-glucose => UDP-glucuronate. UDP-glucose + H2O + 2 NAD+ <=> UDP-glucuronate + 2 NADH + 2 H+ (R00286, EC 1.1.1.22). Catalysed by UDPglucose 6-dehydrogenase: AXF13_06085.
2) UDP-glucuronate <=> UDP-D-galacturonate (R01385, EC 5.1.3.6). Catalysed by UDP-glucuronate 4-epimerase: AXF13_13770.

[GDP-Man biosynthesis, Fru-6P => GDP-Man (module M01000, partly present)]
1) D-Fructose 6-phosphate <=> D-Mannose 6-phosphate. D-Mannose 6-phosphate <=> D-Fructose 6-phosphate (R00772, EC 5.3.1.8). Catalysed by mannose-1-phosphate guanylyltransferase / mannose-6-phosphate isomerase: cpsB (AXF13_02165).
2) D-Mannose 6-phosphate <=> D-Mannose 1-phosphate. Reaction R01818. No gene is listed for this step.
3) D-Mannose 1-phosphate <=> GDP-mannose. GTP + D-Mannose 1-phosphate <=> Diphosphate + GDP-mannose (R00885, EC 2.7.7.13). Catalysed by mannose-1-phosphate guanylyltransferase / mannose-6-phosphate isomerase: cpsB.

[Further reactions]
* UDP-glucuronate => UDP-D-xylose. UDP-glucuronate <=> UDP-D-xylose + CO2 (R01384, EC 4.1.1.35). Catalysed by UDP-glucuronate decarboxylase: AXF13_10585.
* UDP-glucose <=> UDP-alpha-D-galactose (R00291, EC 5.1.3.2). Catalysed by UDP-glucose 4-epimerase: AXF13_01420, AXF13_02510, AXF13_14675.
* UDP-N-acetyl-alpha-D-glucosamine <=> UDP-N-acetyl-D-galactosamine (R00418, EC 5.1.3.7). Catalysed by UDP-N-acetylglucosamine/UDP-N-acetyl-alpha-D-glucosaminouronate 4-epimerase: AXF13_14245.
* Chitobiose => N-Acetyl-D-glucosamine. Chitobiose + H2O <=> 2 N-Acetyl-D-glucosamine (R00022, EC 3.2.1.52). Catalysed by beta-N-acetylhexosaminidase: AXF13_10355.
* alpha-D-Glucose 6-phosphate <=> beta-D-Fructose 6-phosphate (R02740, EC 5.3.1.9). Catalysed by glucose-6-phosphate isomerase: AXF13_02640.
* alpha-D-Glucose 6-phosphate <=> D-Fructose 6-phosphate (R13199, EC 5.3.1.9). Catalysed by glucose-6-phosphate isomerase: AXF13_02640.
* D-Glucose 1-phosphate <=> CDP-glucose. CTP + D-Glucose 1-phosphate <=> Diphosphate + CDP-glucose (R00956, EC 2.7.7.33). Catalysed by glucose-1-phosphate cytidylyltransferase: AXF13_02910.
* D-Mannose => D-Mannose 6-phosphate. Protein N(pi)-phospho-L-histidine + D-Mannose <=> Protein histidine + D-Mannose 6-phosphate (R02630, EC 2.7.1.191). Catalysed by mannose PTS system EIIA component: AXF13_06025; mannose PTS system EIID component: AXF13_09775.
* GDP-L-fucose <=> GDP-4-dehydro-6-deoxy-D-mannose. GDP-L-fucose + NADP+ <=> GDP-4-dehydro-6-deoxy-D-mannose + NADPH + H+ (R05692, EC 1.1.1.271). Catalysed by GDP-L-fucose synthase: AXF13_10725.

[Other genes on the map]
* AXF13_00490: GDP-mannose dehydrogenase [K02474; EC 1.1.1.136, 1.1.1.-]
* AXF13_10720: GDP-mannose 4,6 dehydratase [K01711; EC 4.2.1.47]
* AXF13_07150: aminotransferase DegT [K13010; EC 2.6.1.102]
* AXF13_10745: aminotransferase DegT [K13010; EC 2.6.1.102]
* AXF13_15065: aminotransferase [K13010; EC 2.6.1.102]
* AXF13_02905: CDP-glucose 4,6-dehydratase [K01709; EC 4.2.1.45]

[Modules complete in this genome]
* UDP-Glc biosynthesis, Glc => UDP-Glc (M00549)
* UDP-GlcNAc biosynthesis, prokaryotes, Fru-6P => UDP-GlcNAc (M00909)
* UDP-MurNAc biosynthesis, Fru-6P => UDP-MurNAc (M00995)
* UDP-GlcA/GalA biosynthesis, UDP-Glc => UDP-GlcA => UDP-GalA (M00999)
